Adenosylcobalamin biosynthesis in Aequorivita sublithincola DSM 14238

Class: Cofactor biosynthesis. Proteins placed by automatic annotation (unreviewed entries).

Sub-pathway: adenosylcobalamin from cob(II)yrinate a,c-diamide
Step 2 of 7: corrinoid adenosyltransferase (EC 2.5.1.17). Genes: Aeqsu_2215 (I3YXF7)
  2 cob(II)yrinate a,c diamide + reduced [electron-transfer flavoprotein] + 2 ATP = 2 adenosylcob(III)yrinate a,c-diamide + 2 triphosphate + oxidized [electron-transfer flavoprotein] + 3 H(+) [RHEA:11528]
  2 cob(II)alamin + reduced [electron-transfer flavoprotein] + 2 ATP = 2 adenosylcob(III)alamin + 2 triphosphate + oxidized [electron-transfer flavoprotein] + 3 H(+) [RHEA:28671]
